Thiamine diphosphate biosynthesis in Leptonychotes weddellii

Class: Cofactor biosynthesis. Proteins placed by automatic annotation (unreviewed entries).

Sub-pathway: thiamine diphosphate from thiamine
Step 1 of 1. Genes: TPK1 (A0A7F8PXD8)
  thiamine + UTP = thiamine diphosphate + UMP + H(+) [RHEA:79423]
